A KEGG organism pathway
Organism: Streptomyces anulatus (Prokaryotes > Bacteria > Actinomycetota > Streptomyces)
The steps and any description are KEGG's general ones. This genome's genes are matched to them by orthology.
Only part of this genome's gene assignments is listed here.

Reaction sequence 1
Step 1: 5-Phospho-alpha-D-ribose 1-diphosphate + L-Glutamine => 5-Phosphoribosylamine. 5-Phosphoribosylamine + Diphosphate + L-Glutamate <=> L-Glutamine + 5-Phospho-alpha-D-ribose 1-diphosphate + H2O (R01072, EC 2.4.2.14). Catalysed by amidophosphoribosyltransferase: purF (KZO11_16640).
Step 2: 5-Phosphoribosylamine => 5'-Phosphoribosylglycinamide. ATP + 5-Phosphoribosylamine + Glycine <=> ADP + Orthophosphate + 5'-Phosphoribosylglycinamide (R04144, EC 6.3.4.13). Catalysed by phosphoribosylamine---glycine ligase: purD (KZO11_16740).
Step 3: 5'-Phosphoribosylglycinamide => 5'-Phosphoribosyl-N-formylglycinamide. 10-Formyltetrahydrofolate + 5'-Phosphoribosylglycinamide <=> Tetrahydrofolate + 5'-Phosphoribosyl-N-formylglycinamide (R04325, EC 2.1.2.2). Catalysed by phosphoribosylglycinamide formyltransferase 1: purN (KZO11_23255).
Step 4: 5'-Phosphoribosyl-N-formylglycinamide => 2-(Formamido)-N1-(5'-phosphoribosyl)acetamidine. ATP + 5'-Phosphoribosyl-N-formylglycinamide + L-Glutamine + H2O <=> ADP + Orthophosphate + 2-(Formamido)-N1-(5'-phosphoribosyl)acetamidine + L-Glutamate (R04463, EC 6.3.5.3). Catalysed by phosphoribosylformylglycinamidine synthase subunit PurS: purS (KZO11_16680); phosphoribosylformylglycinamidine synthase subunit PurQ / glutaminase: purQ (KZO11_16675); phosphoribosylformylglycinamidine synthase subunit PurL: purL (KZO11_16670).
Step 5: 2-(Formamido)-N1-(5'-phosphoribosyl)acetamidine => Aminoimidazole ribotide. ATP + 2-(Formamido)-N1-(5'-phosphoribosyl)acetamidine <=> ADP + Orthophosphate + Aminoimidazole ribotide (R04208, EC 6.3.3.1). Catalysed by phosphoribosylformylglycinamidine cyclo-ligase: purM (KZO11_16635).
Step 6: Aminoimidazole ribotide => 5-Carboxyamino-1-(5-phospho-D-ribosyl)imidazole. ATP + Aminoimidazole ribotide + HCO3- <=> ADP + Orthophosphate + 5-Carboxyamino-1-(5-phospho-D-ribosyl)imidazole (R07404, EC 6.3.4.18). Catalysed by 5-(carboxyamino)imidazole ribonucleotide synthase: KZO11_13525.
Step 7: 5-Carboxyamino-1-(5-phospho-D-ribosyl)imidazole <=> 1-(5-Phospho-D-ribosyl)-5-amino-4-imidazolecarboxylate (R07405, EC 5.4.99.18). Catalysed by 5-(carboxyamino)imidazole ribonucleotide mutase: purE (KZO11_13520).
Step 8: 1-(5-Phospho-D-ribosyl)-5-amino-4-imidazolecarboxylate <=> 1-(5'-Phosphoribosyl)-5-amino-4-(N-succinocarboxamide)-imidazole. ATP + 1-(5-Phospho-D-ribosyl)-5-amino-4-imidazolecarboxylate + L-Aspartate <=> ADP + Orthophosphate + 1-(5'-Phosphoribosyl)-5-amino-4-(N-succinocarboxamide)-imidazole (R04591, EC 6.3.2.6). Catalysed by phosphoribosylaminoimidazole-succinocarboxamide synthase: KZO11_16725.
Step 9: 1-(5'-Phosphoribosyl)-5-amino-4-(N-succinocarboxamide)-imidazole <=> 1-(5'-Phosphoribosyl)-5-amino-4-imidazolecarboxamide. 1-(5'-Phosphoribosyl)-5-amino-4-(N-succinocarboxamide)-imidazole <=> Fumarate + 1-(5'-Phosphoribosyl)-5-amino-4-imidazolecarboxamide (R04559, EC 4.3.2.2). Catalysed by adenylosuccinate lyase: purB (KZO11_03725).
Step 10: 1-(5'-Phosphoribosyl)-5-amino-4-imidazolecarboxamide => 1-(5'-Phosphoribosyl)-5-formamido-4-imidazolecarboxamide. 10-Formyltetrahydrofolate + 1-(5'-Phosphoribosyl)-5-amino-4-imidazolecarboxamide <=> Tetrahydrofolate + 1-(5'-Phosphoribosyl)-5-formamido-4-imidazolecarboxamide (R04560, EC 2.1.2.3). Catalysed by phosphoribosylaminoimidazolecarboxamide formyltransferase / IMP cyclohydrolase: purH (KZO11_23260).
Step 11: 1-(5'-Phosphoribosyl)-5-formamido-4-imidazolecarboxamide <=> IMP. IMP + H2O <=> 1-(5'-Phosphoribosyl)-5-formamido-4-imidazolecarboxamide (R01127, EC 3.5.4.10). Catalysed by phosphoribosylaminoimidazolecarboxamide formyltransferase / IMP cyclohydrolase: purH; IMP cyclohydrolase: KZO11_34435.

Reaction sequence 2
Step 1: Xanthine => Urate. Xanthine + NAD+ + H2O <=> Urate + NADH + H+ (R02103, EC 1.17.1.4). Catalysed by xanthine dehydrogenase YagR molybdenum-binding subunit: KZO11_00920, KZO11_02765; xanthine dehydrogenase YagS FAD-binding subunit: KZO11_00925, KZO11_02770; xanthine dehydrogenase small subunit: KZO11_09840; xanthine dehydrogenase large subunit: xdhB (KZO11_09845); xanthine dehydrogenase YagT iron-sulfur-binding subunit: KZO11_00930, KZO11_02775.
Step 2: Urate => 5-Hydroxyisourate. Urate + Oxygen + H2O <=> 5-Hydroxyisourate + Hydrogen peroxide (R02106, EC 1.7.3.3). Catalysed by urate oxidase: pucL (KZO11_30820).
Step 3: 5-Hydroxyisourate => 5-Hydroxy-2-oxo-4-ureido-2,5-dihydro-1H-imidazole-5-carboxylate. 5-Hydroxyisourate + H2O <=> 5-Hydroxy-2-oxo-4-ureido-2,5-dihydro-1H-imidazole-5-carboxylate (R06601, EC 3.5.2.17). Catalysed by 5-hydroxyisourate hydrolase: uraH (KZO11_30815).
Step 4: 5-Hydroxy-2-oxo-4-ureido-2,5-dihydro-1H-imidazole-5-carboxylate => (S)-Allantoin. 5-Hydroxy-2-oxo-4-ureido-2,5-dihydro-1H-imidazole-5-carboxylate <=> (S)-Allantoin + CO2 (R06604, EC 4.1.1.97). Catalysed by 2-oxo-4-hydroxy-4-carboxy-5-ureidoimidazoline decarboxylase: KZO11_23400, uraD (KZO11_30810).
Step 5: (S)-Allantoin <=> Allantoate. (S)-Allantoin + H2O <=> Allantoate (R02425, EC 3.5.2.5). Catalysed by allantoinase: allB (KZO11_30920).
Step 6: Allantoate <=> Urea. Allantoate + H2O <=> (S)-Ureidoglycolate + Urea (R02422, EC 3.5.3.4). Catalysed by allantoicase: alc (KZO11_11165), alc (KZO11_30925).

Reaction sequence 3 (genes listed for only part of it)
Step 1: AMP => IMP. Reaction R00181.
Step 2: IMP => Inosine. IMP + H2O <=> Inosine + Orthophosphate (R01126, EC 3.1.3.5). Catalysed by 5'-nucleotidase: KZO11_01950, KZO11_16260; 5'-nucleotidase: KZO11_12305.
Step 3: From the substrate of step 1: AMP => Adenosine. AMP + H2O <=> Adenosine + Orthophosphate (R00183, EC 3.1.3.5). Catalysed by 5'-nucleotidase: KZO11_01950, KZO11_16260; 5'-nucleotidase: KZO11_12305.
Step 4: Adenosine => Inosine. Adenosine + H2O <=> Inosine + Ammonia (R01560, EC 3.5.4.4). Catalysed by adenosine deaminase: KZO11_22465, KZO11_23635; purine-nucleoside/S-methyl-5'-thioadenosine phosphorylase / adenosine deaminase: pgeF (KZO11_07955).
Step 5: Inosine <=> Hypoxanthine. Inosine + Orthophosphate <=> Hypoxanthine + alpha-D-Ribose 1-phosphate (R01863, EC 2.4.2.1). Catalysed by purine-nucleoside phosphorylase: KZO11_23715; purine-nucleoside/S-methyl-5'-thioadenosine phosphorylase / adenosine deaminase: pgeF.
Step 6: Hypoxanthine => Xanthine. Hypoxanthine + NAD+ + H2O <=> Xanthine + NADH + H+ (R01768, EC 1.17.1.4). Catalysed by xanthine dehydrogenase YagR molybdenum-binding subunit: KZO11_00920, KZO11_02765; xanthine dehydrogenase YagS FAD-binding subunit: KZO11_00925, KZO11_02770; xanthine dehydrogenase small subunit: KZO11_09840; xanthine dehydrogenase large subunit: xdhB; xanthine dehydrogenase YagT iron-sulfur-binding subunit: KZO11_00930, KZO11_02775.
Step 7: Xanthine => Urate. Reaction R02103 (KZO11_00920, KZO11_02765, KZO11_00925, KZO11_02770, KZO11_09840, xdhB, KZO11_00930, KZO11_02775), as in step 1 of reaction sequence 2.

Reaction sequence 4
Step 1: IMP => Xanthosine 5'-phosphate. IMP + NAD+ + H2O <=> Xanthosine 5'-phosphate + NADH + H+ (R01130, EC 1.1.1.205). Catalysed by IMP dehydrogenase: guaB (KZO11_23045), KZO11_23050.
Step 2: Xanthosine 5'-phosphate => GMP. ATP + Xanthosine 5'-phosphate + Ammonia <=> AMP + Diphosphate + GMP (R01230, EC 6.3.5.2). Catalysed by GMP synthase (glutamine-hydrolysing): guaA (KZO11_23110). Alternatively: ATP + Xanthosine 5'-phosphate + L-Glutamine + H2O <=> AMP + Diphosphate + GMP + L-Glutamate (R01231, EC 6.3.5.2). Catalysed by GMP synthase (glutamine-hydrolysing): guaA.
Step 3: GMP <=> GDP. ATP + GMP <=> ADP + GDP (R00332, EC 2.7.4.8). Catalysed by guanylate kinase: gmk (KZO11_04740).
Step 4: GDP <=> GTP. ATP + GDP <=> ADP + GTP (R00330, EC 2.7.4.6). Catalysed by nucleoside-diphosphate kinase: ndk (KZO11_10935).

Reaction sequence 5
Step 1: IMP => N6-(1,2-Dicarboxyethyl)-AMP. GTP + IMP + L-Aspartate <=> GDP + Orthophosphate + N6-(1,2-Dicarboxyethyl)-AMP (R01135, EC 6.3.4.4). Catalysed by adenylosuccinate synthase: KZO11_19305.
Step 2: N6-(1,2-Dicarboxyethyl)-AMP => AMP. N6-(1,2-Dicarboxyethyl)-AMP <=> Fumarate + AMP (R01083, EC 4.3.2.2). Catalysed by adenylosuccinate lyase: purB.
Step 3: AMP <=> ADP. ATP + AMP <=> 2 ADP (R00127, EC 2.7.4.3). Catalysed by adenylate kinase: KZO11_22695, KZO11_37630.
Step 4: ADP <=> ATP. ATP + NDP <=> ADP + Nucleoside triphosphate (R00331, EC 2.7.4.6). Catalysed by nucleoside-diphosphate kinase: ndk.

Reaction sequence 6
Step 1: ADP => dADP. dADP + Thioredoxin disulfide + H2O <=> Thioredoxin + ADP (R02017, EC 1.17.4.1). Catalysed by ribonucleoside-diphosphate reductase alpha chain: KZO11_25460, KZO11_28500; ribonucleoside-diphosphate reductase beta chain: KZO11_25455.
Step 2: dADP <=> dATP. ATP + dADP <=> ADP + dATP (R01137, EC 2.7.4.6). Catalysed by nucleoside-diphosphate kinase: ndk.
Step 3: New starting compound: GDP => dGDP. dGDP + Thioredoxin disulfide + H2O <=> GDP + Thioredoxin (R02019, EC 1.17.4.1). Catalysed by ribonucleoside-diphosphate reductase alpha chain: KZO11_25460, KZO11_28500; ribonucleoside-diphosphate reductase beta chain: KZO11_25455.
Step 4: dGDP <=> dGTP. ATP + dGDP <=> ADP + dGTP (R01857, EC 2.7.4.6). Catalysed by nucleoside-diphosphate kinase: ndk.
Step 5: New starting compound: CDP => dCDP. dCDP + Thioredoxin disulfide + H2O <=> Thioredoxin + CDP (R02024, EC 1.17.4.1). Catalysed by ribonucleoside-diphosphate reductase alpha chain: KZO11_25460, KZO11_28500; ribonucleoside-diphosphate reductase beta chain: KZO11_25455.
Step 6: dCDP => dCTP. ATP + dCDP <=> ADP + dCTP (R02326, EC 2.7.4.6). Catalysed by nucleoside-diphosphate kinase: ndk.
Step 7: New starting compound: UDP => dUDP. dUDP + Thioredoxin disulfide + H2O <=> Thioredoxin + UDP (R02018, EC 1.17.4.1). Catalysed by ribonucleoside-diphosphate reductase alpha chain: KZO11_25460, KZO11_28500; ribonucleoside-diphosphate reductase beta chain: KZO11_25455.
Step 8: dUDP => dUTP. ATP + dUDP <=> ADP + dUTP (R02331, EC 2.7.4.6). Catalysed by nucleoside-diphosphate kinase: ndk.

Reaction sequence 7 (genes listed for only part of it)
Step 1: GMP => Guanosine. GMP + H2O <=> Guanosine + Orthophosphate (R01227, EC 3.1.3.5). Catalysed by 5'-nucleotidase: KZO11_01950, KZO11_16260; 5'-nucleotidase: KZO11_12305.
Step 2: Guanosine <=> Guanine. Guanosine + Orthophosphate <=> Guanine + alpha-D-Ribose 1-phosphate (R02147, EC 2.4.2.1). Catalysed by purine-nucleoside phosphorylase: KZO11_23715; purine-nucleoside/S-methyl-5'-thioadenosine phosphorylase / adenosine deaminase: pgeF.
Step 3: Guanine => Xanthine. Reaction R01676.
Step 4: Xanthine => Urate. Reaction R02103 (KZO11_00920, KZO11_02765, KZO11_00925, KZO11_02770, KZO11_09840, xdhB, KZO11_00930, KZO11_02775), as in step 1 of reaction sequence 2.

Further reactions
* D-Ribose 5-phosphate => 5-Phospho-alpha-D-ribose 1-diphosphate. ATP + D-Ribose 5-phosphate <=> AMP + 5-Phospho-alpha-D-ribose 1-diphosphate (R01049, EC 2.7.6.1). Catalysed by ribose-phosphate pyrophosphokinase: KZO11_13945.
* 1-(5'-Phosphoribosyl)-5-amino-4-imidazolecarboxamide <=> 5-Amino-4-imidazolecarboxyamide. 1-(5'-Phosphoribosyl)-5-amino-4-imidazolecarboxamide + Diphosphate <=> 5-Amino-4-imidazolecarboxyamide + 5-Phospho-alpha-D-ribose 1-diphosphate (R04378, EC 2.4.2.7). Catalysed by adenine phosphoribosyltransferase: KZO11_04910.
* Adenine => Hypoxanthine. Adenine + H2O <=> Hypoxanthine + Ammonia (R01244, EC 3.5.4.2). Catalysed by adenine deaminase: KZO11_10565.
* Hypoxanthine => IMP. IMP + Diphosphate <=> Hypoxanthine + 5-Phospho-alpha-D-ribose 1-diphosphate (R01132, EC 2.4.2.8). Catalysed by hypoxanthine phosphoribosyltransferase: hpt (KZO11_15500).
* Adenine <=> Deoxyadenosine. Deoxyadenosine + Orthophosphate <=> Adenine + 2-Deoxy-D-ribose 1-phosphate (R02557, EC 2.4.2.1). Catalysed by purine-nucleoside phosphorylase: KZO11_23715.
* dAMP <=> dADP. ATP + dAMP <=> ADP + dADP (R01547, EC 2.7.4.3). Catalysed by adenylate kinase: KZO11_22695, KZO11_37630.
* dAMP <=> Deoxyadenosine. dAMP + H2O <=> Deoxyadenosine + Orthophosphate (R02088, EC 3.1.3.5). Catalysed by 5'-nucleotidase: KZO11_01950, KZO11_16260; 5'-nucleotidase: KZO11_12305.
* Deoxyadenosine => Deoxyinosine. Deoxyadenosine + H2O <=> Deoxyinosine + Ammonia (R02556, EC 3.5.4.4). Catalysed by adenosine deaminase: KZO11_22465, KZO11_23635.
* Deoxyinosine <=> Hypoxanthine. Deoxyinosine + Orthophosphate <=> Hypoxanthine + 2-Deoxy-D-ribose 1-phosphate (R02748, EC 2.4.2.1). Catalysed by purine-nucleoside phosphorylase: KZO11_23715.
* AMP <=> Adenine. AMP + Diphosphate <=> Adenine + 5-Phospho-alpha-D-ribose 1-diphosphate (R00190, EC 2.4.2.7). Catalysed by adenine phosphoribosyltransferase: KZO11_04910.
* Adenosine <=> AMP. ATP + Adenosine <=> ADP + AMP (R00185, EC 2.7.1.20). Catalysed by adenosine kinase: KZO11_08330.
* Adenosine <=> Adenine. Adenosine + Orthophosphate <=> Adenine + alpha-D-Ribose 1-phosphate (R01561, EC 2.4.2.1). Catalysed by purine-nucleoside phosphorylase: KZO11_23715; purine-nucleoside/S-methyl-5'-thioadenosine phosphorylase / adenosine deaminase: pgeF.
* Xanthine => Xanthosine 5'-phosphate. Xanthosine 5'-phosphate + Diphosphate <=> Xanthine + 5-Phospho-alpha-D-ribose 1-diphosphate (R02142, EC 2.4.2.8). Catalysed by hypoxanthine phosphoribosyltransferase: hpt.
* Xanthosine 5'-phosphate => Xanthosine. Xanthosine 5'-phosphate + H2O <=> Xanthosine + Orthophosphate (R02719, EC 3.1.3.5). Catalysed by 5'-nucleotidase: KZO11_01950, KZO11_16260; 5'-nucleotidase: KZO11_12305.
* Xanthosine <=> Xanthine. Xanthosine + Orthophosphate <=> Xanthine + alpha-D-Ribose 1-phosphate (R02297, EC 2.4.2.1). Catalysed by purine-nucleoside phosphorylase: KZO11_23715.
* Urea => HCO3- + Ammonia. Urea + 2 H2O <=> HCO3- + 2 Ammonia (R13420, EC 3.5.1.5). Catalysed by urease subunit alpha: KZO11_03325, KZO11_03600, ureC (KZO11_04130), KZO11_37395; urease subunit beta: KZO11_03605, KZO11_04125, ureB (KZO11_37390); urease subunit gamma: KZO11_03610, KZO11_04115, KZO11_37385; urease subunit gamma/beta: ureA (KZO11_03330).
* ADP => P1,P4-Bis(5'-adenosyl)tetraphosphate. ADP + ATP <=> Orthophosphate + P1,P4-Bis(5'-adenosyl)tetraphosphate (R00126, EC 2.7.7.53). Catalysed by ATP adenylyltransferase: KZO11_04990.
* ATP => 3',5'-Cyclic AMP. ATP <=> 3',5'-Cyclic AMP + Diphosphate (R00089, EC 4.6.1.1). Catalysed by adenylate cyclase: KZO11_23770.
* 3',5'-Cyclic AMP => AMP. 3',5'-Cyclic AMP + H2O <=> AMP (R00191, EC 3.1.4.53). Catalysed by 3',5'-cyclic-AMP phosphodiesterase: KZO11_06995.
* GMP => IMP. IMP + Ammonia + NADP+ <=> GMP + NADPH + H+ (R01134, EC 1.7.1.7). Catalysed by GMP reductase: KZO11_04685.
* Guanine => GMP. GMP + Diphosphate <=> Guanine + 5-Phospho-alpha-D-ribose 1-diphosphate (R01229, EC 2.4.2.8). Catalysed by hypoxanthine phosphoribosyltransferase: hpt.
* dGTP => dGMP. dGTP + H2O <=> dGMP + Diphosphate (R01855, EC 3.6.1.-). Catalysed by XTP/dITP diphosphohydrolase: rdgB (KZO11_12625).
* dGMP <=> Deoxyguanosine. dGMP + H2O <=> Deoxyguanosine + Orthophosphate (R01968, EC 3.1.3.5). Catalysed by 5'-nucleotidase: KZO11_01950, KZO11_16260; 5'-nucleotidase: KZO11_12305.
* dGMP <=> dGDP. ATP + dGMP <=> ADP + dGDP (R02090, EC 2.7.4.8). Catalysed by guanylate kinase: gmk.
* N6-Succino-2-amino-2'-deoxyadenylate => dZMP. N6-Succino-2-amino-2'-deoxyadenylate <=> dZMP + Fumarate (R12851, EC 4.3.2.2). Catalysed by adenylosuccinate lyase: purB.
* dZMP => dZDP. dZMP + ATP <=> dZDP + ADP (R12852, EC 2.7.4.8). Catalysed by guanylate kinase: gmk.
* dZDP => dZTP. dZDP + ATP <=> dZTP + ADP (R12853, EC 2.7.4.6). Catalysed by nucleoside-diphosphate kinase: ndk.
* Deoxyguanosine <=> Guanine. Deoxyguanosine + Orthophosphate <=> Guanine + 2-Deoxy-D-ribose 1-phosphate (R01969, EC 2.4.2.1). Catalysed by purine-nucleoside phosphorylase: KZO11_23715.
* dGTP => Deoxyguanosine. dGTP + H2O <=> Deoxyguanosine + Triphosphate (R01856, EC 3.1.5.1). Catalysed by dGTPase: KZO11_10195.
* GTP => Guanosine 3'-diphosphate 5'-triphosphate. ATP + GTP <=> AMP + Guanosine 3'-diphosphate 5'-triphosphate (R00429, EC 2.7.6.5). Catalysed by GTP diphosphokinase / guanosine-3',5'-bis(diphosphate) 3'-diphosphatase: KZO11_04905, KZO11_28440.
* Guanosine 3'-diphosphate 5'-triphosphate <=> Guanosine 3',5'-bis(diphosphate). Guanosine 3'-diphosphate 5'-triphosphate + H2O <=> Guanosine 3',5'-bis(diphosphate) + Orthophosphate (R03409, EC 3.6.1.11, 3.6.1.40). Catalysed by exopolyphosphatase / guanosine-5'-triphosphate,3'-diphosphate pyrophosphatase: KZO11_13700, KZO11_15265.
* Guanosine 3',5'-bis(diphosphate) <=> GDP. Guanosine 3',5'-bis(diphosphate) + H2O <=> GDP + Diphosphate (R00336, EC 3.1.7.2). Catalysed by GTP diphosphokinase / guanosine-3',5'-bis(diphosphate) 3'-diphosphatase: KZO11_04905, KZO11_28440.
* GTP => 3',5'-Cyclic GMP. GTP <=> 3',5'-Cyclic GMP + Diphosphate (R00434, EC 4.6.1.1). Catalysed by adenylate cyclase: KZO11_23770.
* IDP <=> ITP. ATP + IDP <=> ADP + ITP (R00722, EC 2.7.4.6). Catalysed by nucleoside-diphosphate kinase: ndk.
* ITP => IMP. ITP + H2O <=> IMP + Diphosphate (R00720, EC 3.6.1.66). Catalysed by XTP/dITP diphosphohydrolase: rdgB.
* alpha-D-Ribose 1-phosphate <=> D-Ribose 5-phosphate (R01057, EC 5.4.2.2, 5.4.2.7). Catalysed by phosphoglucomutase: pgm (KZO11_01075); phosphopentomutase: KZO11_00270.
* XTP => Xanthosine 5'-phosphate. XTP + H2O <=> Xanthosine 5'-phosphate + Diphosphate (R02720, EC 3.6.1.66). Catalysed by XTP/dITP diphosphohydrolase: rdgB.
* dIDP <=> dITP. ATP + dIDP <=> ADP + dITP (R03530, EC 2.7.4.6). Catalysed by nucleoside-diphosphate kinase: ndk.
* dITP => 2'-Deoxyinosine 5'-phosphate. dITP + H2O <=> 2'-Deoxyinosine 5'-phosphate + Diphosphate (R03531, EC 3.6.1.66). Catalysed by XTP/dITP diphosphohydrolase: rdgB.
* 2',3'-Cyclic AMP => 3'-AMP. 2',3'-Cyclic AMP + H2O <=> 3'-AMP (R03537, EC 3.1.4.16). Catalysed by 2',3'-cyclic-nucleotide 2'-phosphodiesterase / 3'-nucleotidase: KZO11_07485.
* 3'-AMP => Adenosine. 3'-AMP + H2O <=> Adenosine + Orthophosphate (R01562, EC 3.1.3.6). Catalysed by 2',3'-cyclic-nucleotide 2'-phosphodiesterase / 3'-nucleotidase: KZO11_07485.
* 2',3'-Cyclic GMP => Guanosine 3'-phosphate. 2',3'-Cyclic GMP + H2O <=> Guanosine 3'-phosphate (R05135, EC 3.1.4.16). Catalysed by 2',3'-cyclic-nucleotide 2'-phosphodiesterase / 3'-nucleotidase: KZO11_07485.
* Guanosine 3'-phosphate => Guanosine. Guanosine 3'-phosphate + H2O <=> Guanosine + Orthophosphate (R02148, EC 3.1.3.6). Catalysed by 2',3'-cyclic-nucleotide 2'-phosphodiesterase / 3'-nucleotidase: KZO11_07485.
* Sulfate => Adenylyl sulfate. ATP + Sulfate <=> Diphosphate + Adenylyl sulfate (R00529, EC 2.7.7.4). Catalysed by sulfate adenylyltransferase subunit 1: KZO11_30355; sulfate adenylyltransferase subunit 2: cysD (KZO11_30360).
* Adenylyl sulfate => 3'-Phosphoadenylyl sulfate. ATP + Adenylyl sulfate <=> ADP + 3'-Phosphoadenylyl sulfate (R00509, EC 2.7.1.25). Catalysed by adenylylsulfate kinase: cysC (KZO11_30365).
* Adenylyl sulfate => P1,P4-Bis(5'-adenosyl)tetraphosphate. Adenylyl sulfate + ATP <=> Sulfate + P1,P4-Bis(5'-adenosyl)tetraphosphate (R01618, EC 2.7.7.53). Catalysed by ATP adenylyltransferase: KZO11_04990.

This pathway is Purine metabolism - Streptomyces anulatus.
KEGG pathway sanl00230
Class: Metabolism > Nucleotide metabolism

Modules complete in this genome
* De novo purine biosynthesis, PRPP + glutamine => IMP (M00048)
* Adenine ribonucleotide biosynthesis, IMP => ADP,ATP (M00049)
* Guanine ribonucleotide biosynthesis, IMP => GDP,GTP (M00050)
* Deoxyribonucleotide biosynthesis, ADP/GDP/CDP/UDP => dATP/dGTP/dCTP/dUTP (M00053)
* PRPP biosynthesis, ribose-5P => PRPP (M00005)
* Purine degradation, xanthine => urea (M00546)
* Adenine ribonucleotide degradation, AMP => Urate (M00958)
